Organism: Candidatus Contendobacter odensis Run_B_J11. Proteins placed by automatic annotation (unreviewed entries).

Member: glycine hydroxymethyltransferase (EC 2.1.2.1). Genes: glyA (BN874_120059, A0A7U7G817)
  (6R)-5,10-methylene-5,6,7,8-tetrahydrofolate + glycine + H2O = (6S)-5,6,7,8-tetrahydrofolate + L-serine [RHEA:15481]
Member: methylenetetrahydrofolate reductase (NADH) (EC 1.5.1.54); methylenetetrahydrofolate reductase [NAD(P)H] (EC 1.5.1.20). Genes: metF (BN874_220040, A0A7U7J4E4)
  (6S)-5-methyl-5,6,7,8-tetrahydrofolate + NAD(+) = (6R)-5,10-methylene-5,6,7,8-tetrahydrofolate + NADH + H(+) [RHEA:19821]
Member: methylenetetrahydrofolate dehydrogenase (NADP(+)) (EC 1.5.1.5); methenyltetrahydrofolate cyclohydrolase (EC 3.5.4.9). Genes: folD (BN874_290011, A0A7U7J4M1)
  (6R)-5,10-methylene-5,6,7,8-tetrahydrofolate + NADP(+) = (6R)-5,10-methenyltetrahydrofolate + NADPH [RHEA:22812]
  (6R)-5,10-methenyltetrahydrofolate + H2O = (6R)-10-formyltetrahydrofolate + H(+) [RHEA:23700]

Pathway: tetrahydrofolate interconversion (one-carbon metabolism) in Candidatus Contendobacter odensis Run_B_J11.
